One subsystem of AGORA2 Serratia rubidaea NCTC10848, a genome-scale metabolic model of Serratia rubidaea NCTC10848, version 2.01: 399 reactions (part 1 of 2).

1. (S)-propane-1,2-diol diffusion extracellular to periplasm
   (S)-propane-1,2-diol [extracellular space] <=> (S)-propane-1,2-diol [periplasm]

2. S-Propane-1,2-diol facilitated transport, periplasmatic
   (S)-propane-1,2-diol [periplasm] <=> (S)-propane-1,2-diol [cytosol]

3. 1,5-Diaminopentane diffusion extracellular to periplasm
   1,5-Diaminopentane [extracellular space] <=> 1,5-Diaminopentane [periplasm]

4. Lysine/Cadaverine antiporter, periplasmatic
   1,5-Diaminopentane [cytosol] + proton [periplasm] + L-lysine [periplasm] <=> 1,5-Diaminopentane [periplasm] + proton [cytosol] + L-lysine [cytosol]

5. L-lysine reversible transport via proton symport, periplasmatic
   proton [periplasm] + L-lysine [periplasm] <=> proton [cytosol] + L-lysine [cytosol]

6. L-lysine transport out via proton antiport (cytoplasm to extracellular), periplasmatic
   proton [periplasm] + L-lysine [cytosol] => proton [cytosol] + L-lysine [periplasm]

7. L-lysine diffusion extracellular to periplasm
   L-lysine [extracellular space] <=> L-lysine [periplasm]

8. L-lysine transport via ABC system, periplasmatic, EC 3.6.3.21
   ATP [cytosol] + Water [cytosol] + L-lysine [periplasm] => ADP [cytosol] + proton [cytosol] + L-lysine [cytosol] + hydrogenphosphate [cytosol]

9. meso-2,6-Diaminoheptanedioate diffusion extracellular to periplasm
   meso-2,6-Diaminoheptanedioate [extracellular space] <=> meso-2,6-Diaminoheptanedioate [periplasm]

10. meso-2,6-Diaminoheptanedioate transport via proton symport, reversible, periplasmatic
   meso-2,6-Diaminoheptanedioate [periplasm] + proton [periplasm] <=> meso-2,6-Diaminoheptanedioate [cytosol] + proton [cytosol]

11. 2-Dehydro-3-deoxy-D-gluconate diffusion extracellular to periplasm
   2-Dehydro-3-deoxy-D-gluconate [extracellular space] <=> 2-Dehydro-3-deoxy-D-gluconate [periplasm]

12. 2-dehydro-3-deoxy-D-gluconate transport via proton symport, reversible, periplasmatic
   2-Dehydro-3-deoxy-D-gluconate [periplasm] + proton [periplasm] <=> 2-Dehydro-3-deoxy-D-gluconate [cytosol] + proton [cytosol]

13. (3,4-dihydroxyphenyl)acetate diffusion extracellular to periplasm
   (3,4-dihydroxyphenyl)acetate [extracellular space] <=> (3,4-dihydroxyphenyl)acetate [periplasm]

14. (3,4-dihydroxyphenyl)acetate transport in via proton symport reversible, periplasmatic
   (3,4-dihydroxyphenyl)acetate [periplasm] + proton [periplasm] <=> (3,4-dihydroxyphenyl)acetate [cytosol] + proton [cytosol]

15. 3-Hydroxyphenylacetate diffusion extracellular to periplasm
   3-Hydroxyphenylacetate [extracellular space] <=> 3-Hydroxyphenylacetate [periplasm]

16. 3-Hydroxyphenylacetate transport in via proton symport reversible, periplasmatic
   3-Hydroxyphenylacetate [periplasm] + proton [periplasm] <=> 3-Hydroxyphenylacetate [cytosol] + proton [cytosol]

17. 4-Aminobutanoate diffusion extracellular to periplasm
   4-Aminobutanoate [extracellular space] <=> 4-Aminobutanoate [periplasm]

18. Transport of 4-Aminobutyrate  via Proton Symport, Reversible, periplasmatic
   4-Aminobutanoate [periplasm] + proton [periplasm] <=> 4-Aminobutanoate [cytosol] + proton [cytosol]

19. 4-Aminobenzoate diffusion extracellular to periplasm
   4-Aminobenzoate [extracellular space] <=> 4-Aminobenzoate [periplasm]

20. acetaldehyde diffusion extracellular to periplasm
   Acetaldehyde [extracellular space] <=> Acetaldehyde [periplasm]

21. Acetaldehyde Reversible Transport, periplasmatic
   Acetaldehyde [periplasm] <=> Acetaldehyde [cytosol]

22. N-acetyl-D-glucosamine diffusion extracellular to periplasm
   N-acetyl-D-glucosamine [extracellular space] <=> N-acetyl-D-glucosamine [periplasm]

23. N-acetylglucosamine transport via proton symport irreversible, periplasmatic
   N-acetyl-D-glucosamine [periplasm] + proton [periplasm] => N-acetyl-D-glucosamine [cytosol] + proton [cytosol]

24. N-Acetyl-D-glucosamine transport via PEP:Pyr PTS, periplasmatic
   N-acetyl-D-glucosamine [periplasm] + Phosphoenolpyruvate [cytosol] => N-acetyl-D-glucosamine 6-phosphate(2-) [cytosol] + Pyruvate [cytosol]

25. cis-Aconitate diffusion extracellular to periplasm
   cis-Aconitate [extracellular space] <=> cis-Aconitate [periplasm]

26. cis-Aconitate transport via proton symport irreversible, periplasmatic
   cis-Aconitate [periplasm] + proton [periplasm] => cis-Aconitate [cytosol] + proton [cytosol]

27. (R)-Acetoin diffusion extracellular to periplasm
   (R)-Acetoin [extracellular space] <=> (R)-Acetoin [periplasm]

28. R acetoin diffusion, periplasmatic
   (R)-Acetoin [periplasm] <=> (R)-Acetoin [cytosol]

29. acetate diffusion extracellular to periplasm
   Acetate [extracellular space] <=> Acetate [periplasm]

30. acetate transporter, periplasmatic
   Acetate [periplasm] <=> Acetate [cytosol]

31. Adenosine diffusion extracellular to periplasm
   Adenosine [extracellular space] <=> Adenosine [periplasm]

32. Adenosine Transport Cnt3, periplasmatic
   Adenosine [periplasm] + proton [periplasm] <=> Adenosine [cytosol] + proton [cytosol]

33. Adenosylcobalamin diffusion extracellular to periplasm
   Adenosylcobalamin [extracellular space] <=> Adenosylcobalamin [periplasm]

34. Adenosylcobalamin transport via ABC system, periplasmatic
   Adenosylcobalamin [periplasm] + ATP [cytosol] + Water [cytosol] => Adenosylcobalamin [cytosol] + ADP [cytosol] + proton [cytosol] + hydrogenphosphate [cytosol]

35. 2-Oxoglutarate diffusion extracellular to periplasm
   2-Oxoglutarate [extracellular space] <=> 2-Oxoglutarate [periplasm]

36. 2-oxoglutarate reversible transport via symport, periplasmatic
   2-Oxoglutarate [periplasm] + proton [periplasm] <=> 2-Oxoglutarate [cytosol] + proton [cytosol]

37. L-alanyl-L-aspartate diffusion extracellular to periplasm
   L-alanyl-L-aspartate [extracellular space] <=> L-alanyl-L-aspartate [periplasm]

38. L-alanyl-L-aspartate transport via ABC system, periplasmatic
   L-alanyl-L-aspartate [periplasm] + ATP [cytosol] + Water [cytosol] => ADP [cytosol] + L-alanyl-L-aspartate [cytosol] + proton [cytosol] + hydrogenphosphate [cytosol]

39. L-alanyl-L-glutamine diffusion extracellular to periplasm
   L-alanyl-L-glutamine [extracellular space] <=> L-alanyl-L-glutamine [periplasm]

40. L-alanyl-L-glutamine transport via ABC system, periplasmatic
   L-alanyl-L-glutamine [periplasm] + ATP [cytosol] + Water [cytosol] => ADP [cytosol] + L-alanyl-L-glutamine [cytosol] + proton [cytosol] + hydrogenphosphate [cytosol]

41. L-alanyl-L-glutamate diffusion extracellular to periplasm
   L-alanyl-L-glutamate [extracellular space] <=> L-alanyl-L-glutamate [periplasm]

42. L-alanyl-L-glutamate transport via ABC system, periplasmatic
   L-alanyl-L-glutamate [periplasm] + ATP [cytosol] + Water [cytosol] => ADP [cytosol] + L-alanyl-L-glutamate [cytosol] + proton [cytosol] + hydrogenphosphate [cytosol]

43. L-alanylglycine diffusion extracellular to periplasm
   L-alanylglycine [extracellular space] <=> L-alanylglycine [periplasm]

44. L-alanylglycine transport via ABC system, periplasmatic
   L-alanylglycine [periplasm] + ATP [cytosol] + Water [cytosol] => ADP [cytosol] + L-alanylglycine [cytosol] + proton [cytosol] + hydrogenphosphate [cytosol]

45. L-alanyl-L-histidine diffusion extracellular to periplasm
   L-alanyl-L-histidine [extracellular space] <=> L-alanyl-L-histidine [periplasm]

46. L-alanyl-L-histidine transport via ABC system, periplasmatic
   L-alanyl-L-histidine [periplasm] + ATP [cytosol] + Water [cytosol] => ADP [cytosol] + L-alanyl-L-histidine [cytosol] + proton [cytosol] + hydrogenphosphate [cytosol]

47. L-alanyl-L-leucine diffusion extracellular to periplasm
   L-alanyl-L-leucine [extracellular space] <=> L-alanyl-L-leucine [periplasm]

48. L-alanyl-L-leucine transport via ABC system, periplasmatic
   L-alanyl-L-leucine [periplasm] + ATP [cytosol] + Water [cytosol] => ADP [cytosol] + L-alanyl-L-leucine [cytosol] + proton [cytosol] + hydrogenphosphate [cytosol]

49. L-alanyl-L-threonine diffusion extracellular to periplasm
   L-alanyl-L-threonine [extracellular space] <=> L-alanyl-L-threonine [periplasm]

50. L-alanyl-L-threonine transport via ABC system, periplasmatic
   L-alanyl-L-threonine [periplasm] + ATP [cytosol] + Water [cytosol] => ADP [cytosol] + L-alanyl-L-threonine [cytosol] + proton [cytosol] + hydrogenphosphate [cytosol]

51. D-alanine diffusion extracellular to periplasm
   D-alanine [extracellular space] <=> D-alanine [periplasm]

52. D-Alanine Transport via Proton Symport, periplasmatic
   D-alanine [periplasm] + proton [periplasm] <=> D-alanine [cytosol] + proton [cytosol]

53. L-alanine diffusion extracellular to periplasm
   L-alanine [extracellular space] <=> L-alanine [periplasm]

54. L-Alanine Reversible Transport via Proton Symport, periplasmatic
   L-alanine [periplasm] + proton [periplasm] <=> L-alanine [cytosol] + proton [cytosol]

55. Allantoin diffusion extracellular to periplasm
   Allantoin [extracellular space] <=> Allantoin [periplasm]

56. Allatoin transport in via proton symport, periplasmatic
   Allantoin [periplasm] + proton [periplasm] <=> Allantoin [cytosol] + proton [cytosol]

57. L-arabinose diffusion extracellular to periplasm
   L-arabinose [extracellular space] <=> L-arabinose [periplasm]

58. L-arabinose transport via ABC system, periplasmatic, EC 3.6.3.17
   L-arabinose [periplasm] + ATP [cytosol] + Water [cytosol] => ADP [cytosol] + L-arabinose [cytosol] + proton [cytosol] + hydrogenphosphate [cytosol]

59. L-arabinose transport via proton symport, periplasmatic
   L-arabinose [periplasm] + proton [periplasm] <=> L-arabinose [cytosol] + proton [cytosol]

60. Arbutin diffusion extracellular to periplasm
   Arbutin [extracellular space] <=> Arbutin [periplasm]

61. arbutin transport via PEP:Pyr PTS, periplasmatic
   Arbutin [periplasm] + Phosphoenolpyruvate [cytosol] => Arbutin 6-phosphate [cytosol] + Pyruvate [cytosol]

62. L-arginine diffusion extracellular to periplasm
   L-arginine [extracellular space] <=> L-arginine [periplasm]

63. L-arginine transport via ABC system, periplasmatic, EC 3.6.3.21
   L-arginine [periplasm] + ATP [cytosol] + Water [cytosol] => ADP [cytosol] + L-arginine [cytosol] + proton [cytosol] + hydrogenphosphate [cytosol]

64. arsenite diffusion extracellular to periplasm
   arsenite [extracellular space] <=> arsenite [periplasm]

65. arsenite transport via diffusion, periplasmatic
   arsenite [periplasm] <=> arsenite [cytosol]

66. arsenate diffusion extracellular to periplasm
   arsenate [extracellular space] <=> arsenate [periplasm]

67. Arsenate transport via permease, periplasmatic
   arsenate [periplasm] <=> arsenate [cytosol]

68. L-aspartate diffusion extracellular to periplasm
   L-aspartate [extracellular space] <=> L-aspartate [periplasm]

69. L-aspartate transport via ABC system, periplasmatic, EC 3.6.3.21
   L-aspartate [periplasm] + ATP [cytosol] + Water [cytosol] => ADP [cytosol] + L-aspartate [cytosol] + proton [cytosol] + hydrogenphosphate [cytosol]

70. Aspartate transport via proton symport (2 H) irreversible, periplasmatic
   L-aspartate [periplasm] + 2 proton [periplasm] => L-aspartate [cytosol] + 2 proton [cytosol]

71. L-asparate transport via proton symport (3 H), periplasmatic
   L-aspartate [periplasm] + 3 proton [periplasm] => L-aspartate [cytosol] + 3 proton [cytosol]

72. L-aspartate transport in via proton symport, periplasmatic
   L-aspartate [periplasm] + proton [periplasm] => L-aspartate [cytosol] + proton [cytosol]

73. butanesulfonate diffusion extracellular to periplasm
   butanesulfonate [extracellular space] <=> butanesulfonate [periplasm]

74. butanesulfonate transport via ABC system, periplasmatic
   ATP [cytosol] + butanesulfonate [periplasm] + Water [cytosol] => ADP [cytosol] + butanesulfonate [cytosol] + proton [cytosol] + hydrogenphosphate [cytosol]

75. Benzamide transport via proton symport, periplasm
   Benzamide [periplasm] + proton [periplasm] <=> Benzamide [cytosol] + proton [cytosol]

76. beta-glucuronidase reaction product export Benzoate, periplasmatic
   benzoate [cytosol] => benzoate [periplasm]

77. benzoate diffusion extracellular to periplasm
   benzoate [extracellular space] <=> benzoate [periplasm]

78. calcium(2+) diffusion extracellular to periplasm, EC 3.6.3.8
   calcium(2+) [extracellular space] <=> calcium(2+) [periplasm]

79. Calcium transport via proton antiport, irreversible, periplasmatic
   calcium(2+) [periplasm] + proton [cytosol] => calcium(2+) [cytosol] + proton [periplasm]

80. Cob(I)alamin diffusion extracellular to periplasm
   Cob(I)alamin [extracellular space] <=> Cob(I)alamin [periplasm]

81. Cob(1)alamin transport via ABC system, periplasmatic, EC 3.6.3.33
   ATP [cytosol] + Cob(I)alamin [periplasm] + Water [cytosol] => ADP [cytosol] + Cob(I)alamin [cytosol] + proton [cytosol] + hydrogenphosphate [cytosol]

82. Cob(II)alamin diffusion extracellular to periplasm
   Cob(II)alamin [extracellular space] <=> Cob(II)alamin [periplasm]

83. Cob(II)alamin transport via ABC system, periplasmatic
   ATP [cytosol] + Cob(II)alamin [periplasm] + Water [cytosol] => ADP [cytosol] + Cob(II)alamin [cytosol] + proton [cytosol] + hydrogenphosphate [cytosol]

84. cadmium transport out via ABC system, periplasmatic
   ATP [cytosol] + Cadmium [cytosol] + Water [cytosol] => ADP [cytosol] + Cadmium [periplasm] + proton [cytosol] + hydrogenphosphate [cytosol]

85. cadmium transport out via antiport, reversible, periplasmatic
   Cadmium [cytosol] + proton [periplasm] + potassium [periplasm] <=> Cadmium [periplasm] + proton [cytosol] + potassium [cytosol]

86. Cadmium diffusion extracellular to periplasm
   Cadmium [extracellular space] <=> Cadmium [periplasm]

87. potassium transport via uniport reversible (facilitated diffusion), periplasmatic
   potassium [periplasm] <=> potassium [cytosol]

88. potassium proton antiporter irreversible, periplasmatic
   proton [periplasm] + potassium [cytosol] => proton [cytosol] + potassium [periplasm]

89. potassium diffusion extracellular to periplasm
   potassium [extracellular space] <=> potassium [periplasm]

90. ZN2t4, periplasmatic
   proton [periplasm] + potassium [periplasm] + Zinc [cytosol] <=> proton [cytosol] + potassium [cytosol] + Zinc [periplasm]

91. Zinc diffusion extracellular to periplasm
   Zinc [extracellular space] <=> Zinc [periplasm]

92. zinc transport via ABC system, periplasmatic, EC 3.6.3.5
   ATP [cytosol] + Water [cytosol] + Zinc [periplasm] => ADP [cytosol] + proton [cytosol] + hydrogenphosphate [cytosol] + Zinc [cytosol]

93. cellobiose diffusion extracellular to periplasm
   cellobiose [extracellular space] <=> cellobiose [periplasm]

94. cellobiose transport via PEPPyr PTS, periplasmatic
   cellobiose [periplasm] + Phosphoenolpyruvate [cytosol] => 6-Phospho-beta-D-glucosyl-(1,4)-D-glucose [cytosol] + Pyruvate [cytosol]

95. L-cysteinylglycine diffusion extracellular to periplasm
   L-cysteinylglycine [extracellular space] <=> L-cysteinylglycine [periplasm]

96. L-cysteinylglycine transport via ABC system, periplasmatic
   ATP [cytosol] + L-cysteinylglycine [periplasm] + Water [cytosol] => ADP [cytosol] + L-cysteinylglycine [cytosol] + proton [cytosol] + hydrogenphosphate [cytosol]

97. Choline diffusion extracellular to periplasm
   Choline [extracellular space] <=> Choline [periplasm]

98. choline transport via proton symport, reversible, periplasmatic
   Choline [periplasm] + proton [periplasm] <=> Choline [cytosol] + proton [cytosol]

99. Citrate diffusion extracellular to periplasm
   Citrate [extracellular space] <=> Citrate [periplasm]

100. citrate transport in via proton symport, periplasmatic
   Citrate [periplasm] + proton [periplasm] => Citrate [cytosol] + proton [cytosol]

101. Citrate transport via succinate antiport, periplasmatic
   Citrate [periplasm] + Succinate [cytosol] <=> Citrate [cytosol] + Succinate [periplasm]

102. succinate transport via proton symport (2 H), periplasmatic
   2 proton [periplasm] + Succinate [periplasm] => 2 proton [cytosol] + Succinate [cytosol]

103. Succinate transport via diffusion, periplasmatic
   Succinate [cytosol] <=> Succinate [periplasm]

104. Succintate transport via proton symport (3 H), periplasmatic
   3 proton [periplasm] + Succinate [periplasm] => 3 proton [cytosol] + Succinate [cytosol]

105. Succinate diffusion extracellular to periplasm
   Succinate [extracellular space] <=> Succinate [periplasm]

106. iron (III) dicitrate transport via ABC system, periplasmatic
   ATP [cytosol] + 2 Citrate [periplasm] + Fe3+ [periplasm] + Water [cytosol] => ADP [cytosol] + 2 Citrate [cytosol] + Fe3+ [cytosol] + proton [cytosol] + hydrogenphosphate [cytosol]

107. Chloride diffusion extracellular to periplasm
   Chloride [extracellular space] <=> Chloride [periplasm]

108. Major Facilitator(MFS) TCDB:2.A.1.14.6, periplasmatic
   Chloride [periplasm] <=> Chloride [cytosol]

109. carbon dioxide diffusion extracellular to periplasm
   Carbon dioxide [extracellular space] <=> Carbon dioxide [periplasm]

110. CO2 Transporter via Diffusion, periplasmatic
   Carbon dioxide [periplasm] <=> Carbon dioxide [cytosol]

111. Co2+ diffusion extracellular to periplasm
   Co2+ [extracellular space] <=> Co2+ [periplasm]

112. cobalt transport in/out via permease (no H+), periplasmatic
   Co2+ [cytosol] <=> Co2+ [periplasm]

113. cytosine diffusion extracellular to periplasm
   cytosine [extracellular space] <=> cytosine [periplasm]

114. cytosine transport in via proton symport, periplasmatic
   cytosine [periplasm] + proton [periplasm] => cytosine [cytosol] + proton [cytosol]

115. Cu2+ diffusion extracellular to periplasm
   Cu2+ [extracellular space] <=> Cu2+ [periplasm]

116. Copper transport via ABC system, periplasmatic
   ATP [cytosol] + Cu2+ [periplasm] + Water [cytosol] => ADP [cytosol] + Cu2+ [cytosol] + proton [cytosol] + hydrogenphosphate [cytosol]

117. Copper export via ATPase, periplasmatic
   ATP [cytosol] + Cu2+ [cytosol] + Water [cytosol] => ADP [cytosol] + Cu2+ [periplasm] + proton [cytosol] + hydrogenphosphate [cytosol]

118. Cyanate diffusion extracellular to periplasm
   Cyanate [extracellular space] <=> Cyanate [periplasm]

119. Cyanate transport via proton symport, periplasmatic
   Cyanate [periplasm] + proton [periplasm] => Cyanate [cytosol] + proton [cytosol]

120. Cytidine diffusion extracellular to periplasm
   Cytidine [extracellular space] <=> Cytidine [periplasm]

121. Cytidine Transport in via Proton Symport, Reversible, periplasmatic
   Cytidine [periplasm] + proton [periplasm] <=> Cytidine [cytosol] + proton [cytosol]

122. 2-deoxyadenosine diffusion extracellular to periplasm
   2-deoxyadenosine [extracellular space] <=> 2-deoxyadenosine [periplasm]

123. deoxyadenosine transport in via proton symport reversible, periplasmatic
   2-deoxyadenosine [periplasm] + proton [periplasm] <=> 2-deoxyadenosine [cytosol] + proton [cytosol]

124. Deoxycytidine diffusion extracellular to periplasm
   Deoxycytidine [extracellular space] <=> Deoxycytidine [periplasm]

125. deoxycytidine transport in via proton symport reversible, periplasmatic
   Deoxycytidine [periplasm] + proton [periplasm] <=> Deoxycytidine [cytosol] + proton [cytosol]

126. Deoxyguanosine diffusion extracellular to periplasm
   Deoxyguanosine [extracellular space] <=> Deoxyguanosine [periplasm]

127. deoxyguanosine transport in via proton symport, periplasmatic
   Deoxyguanosine [periplasm] + proton [periplasm] => Deoxyguanosine [cytosol] + proton [cytosol]

128. Deoxyinosine diffusion extracellular to periplasm
   Deoxyinosine [extracellular space] <=> Deoxyinosine [periplasm]

129. deoxyinosine transport in via proton symport, periplasmatic
   Deoxyinosine [periplasm] + proton [periplasm] => Deoxyinosine [cytosol] + proton [cytosol]

130. 2-deoxy-D-ribose diffusion extracellular to periplasm
   2-deoxy-D-ribose [extracellular space] <=> 2-deoxy-D-ribose [periplasm]

131. Deoxyribose transport via ABC system, periplasmatic
   ATP [cytosol] + 2-deoxy-D-ribose [periplasm] + Water [cytosol] => ADP [cytosol] + 2-deoxy-D-ribose [cytosol] + proton [cytosol] + hydrogenphosphate [cytosol]

132. Deoxyuridine diffusion extracellular to periplasm
   Deoxyuridine [extracellular space] <=> Deoxyuridine [periplasm]

133. deoxyuridine transport in via proton symport, periplasmatic
   Deoxyuridine [periplasm] + proton [periplasm] => Deoxyuridine [cytosol] + proton [cytosol]

134. ethanesulfonate diffusion extracellular to periplasm
   ethanesulfonate [extracellular space] <=> ethanesulfonate [periplasm]

135. ethanesulfonate transport via ABC system, periplasmatic
   ATP [cytosol] + ethanesulfonate [periplasm] + Water [cytosol] => ADP [cytosol] + ethanesulfonate [cytosol] + proton [cytosol] + hydrogenphosphate [cytosol]

136. ethanol diffusion extracellular to periplasm
   Ethanol [extracellular space] <=> Ethanol [periplasm]

137. ethanol reversible transport via proton symport, periplasmatic
   Ethanol [periplasm] + proton [periplasm] <=> Ethanol [cytosol] + proton [cytosol]

138. Fe2+ diffusion extracellular to periplasm
   Fe2+ [extracellular space] <=> Fe2+ [periplasm]

139. iron (II) transport via ABC system, periplasmatic
   ATP [cytosol] + Fe2+ [periplasm] + Water [cytosol] => ADP [cytosol] + Fe2+ [cytosol] + proton [cytosol] + hydrogenphosphate [cytosol]

140. Fe3+ diffusion extracellular to periplasm
   Fe3+ [extracellular space] <=> Fe3+ [periplasm]

141. iron (III) transport via ABC system, periplasmatic, EC 3.6.3.30
   ATP [cytosol] + Fe3+ [periplasm] + Water [cytosol] => ADP [cytosol] + Fe3+ [cytosol] + proton [cytosol] + hydrogenphosphate [cytosol]

142. Ferrichrome diffusion extracellular to periplasm
   Ferrichrome [extracellular space] <=> Ferrichrome [periplasm]

143. Ferrichrome transport via ABC module, periplasmatic, EC 3.6.3.34
   ATP [cytosol] + Ferrichrome [periplasm] + Water [cytosol] => ADP [cytosol] + Ferrichrome [cytosol] + proton [cytosol] + hydrogenphosphate [cytosol]

144. Folate diffusion extracellular to periplasm
   Folate [extracellular space] <=> Folate [periplasm]

145. FOLt, periplasmatic
   Folate [periplasm] + proton [periplasm] <=> Folate [cytosol] + proton [cytosol]

146. Formate diffusion extracellular to periplasm
   Formate [extracellular space] <=> Formate [periplasm]

147. formate transport in via proton symport, periplasmatic
   Formate [periplasm] + proton [periplasm] <=> Formate [cytosol] + proton [cytosol]

148. D-Fructose diffusion extracellular to periplasm
   D-Fructose [extracellular space] <=> D-Fructose [periplasm]

149. D-fructose transport via PEP:Pyr PTS, periplasmatic
   D-Fructose [periplasm] + Phosphoenolpyruvate [cytosol] => D-Fructose 1-phosphate [cytosol] + Pyruvate [cytosol]

150. L-fucose diffusion extracellular to periplasm
   L-fucose [extracellular space] <=> L-fucose [periplasm]

151. L-fucose transport via proton symport (2 per proton), periplasmatic
   2 L-fucose [periplasm] + proton [periplasm] <=> 2 L-fucose [cytosol] + proton [cytosol]

152. Fumarate diffusion extracellular to periplasm
   Fumarate [extracellular space] <=> Fumarate [periplasm]

153. Fumarate transport via proton symport (2 H), periplasmatic
   Fumarate [periplasm] + 2 proton [periplasm] => Fumarate [cytosol] + 2 proton [cytosol]

154. fumarate irreversible transport via symport, periplasmatic
   Fumarate [periplasm] + proton [periplasm] => Fumarate [cytosol] + proton [cytosol]

155. D-Galactonate diffusion extracellular to periplasm
   D-Galactonate [extracellular space] <=> D-Galactonate [periplasm]

156. D-galactonate transport via proton symport, reversible, periplasmatic
   D-Galactonate [periplasm] + proton [periplasm] <=> D-Galactonate [cytosol] + proton [cytosol]

157. D-Galactarate diffusion extracellular to periplasm
   D-Galactarate [extracellular space] <=> D-Galactarate [periplasm]

158. galactarate transport in via proton symport, periplasmatic
   D-Galactarate [periplasm] + proton [periplasm] <=> D-Galactarate [cytosol] + proton [cytosol]

159. galactitol diffusion extracellular to periplasm
   galactitol [extracellular space] <=> galactitol [periplasm]

160. Galactitol transport via PEP:Pyr PTS, periplasmatic
   galactitol [periplasm] + Phosphoenolpyruvate [cytosol] => Galactitol 1-phosphate [cytosol] + Pyruvate [cytosol]

161. galacturonate transport in via proton symport, periplasmatic
   D-Galacturonate [cytosol] + proton [cytosol] <=> D-Galacturonate [periplasm] + proton [periplasm]

162. D-Galacturonate diffusion extracellular to periplasm
   D-Galacturonate [extracellular space] <=> D-Galacturonate [periplasm]

163. D-Galactose diffusion extracellular to periplasm
   D-Galactose [extracellular space] <=> D-Galactose [periplasm]

164. D-galactose transport via ABC system, periplasmatic, EC 3.6.3.17
   ATP [cytosol] + D-Galactose [periplasm] + Water [cytosol] => ADP [cytosol] + D-Galactose [cytosol] + proton [cytosol] + hydrogenphosphate [cytosol]

165. D-Galactose Transport via Proton Symport, periplasmatic
   D-Galactose [periplasm] + 2 proton [periplasm] <=> D-Galactose [cytosol] + 2 proton [cytosol]

166. D-Glucosamine diffusion extracellular to periplasm
   D-Glucosamine [extracellular space] <=> D-Glucosamine [periplasm]

167. D-glucosamine transport via PEP:Pyr PTS, periplasmatic
   D-Glucosamine [periplasm] + Phosphoenolpyruvate [cytosol] => D-Glucosamine 6-phosphate [cytosol] + Pyruvate [cytosol]

168. glucosamine transport (proton symport), periplasmatic
   D-Glucosamine [periplasm] + proton [periplasm] <=> D-Glucosamine [cytosol] + proton [cytosol]

169. glycolaldehyde diffusion extracellular to periplasm
   glycolaldehyde [extracellular space] <=> glycolaldehyde [periplasm]

170. Glycoaldehydye reversible transport, periplasmatic
   glycolaldehyde [periplasm] <=> glycolaldehyde [cytosol]

171. D-gluconate diffusion extracellular to periplasm
   D-gluconate [extracellular space] <=> D-gluconate [periplasm]

172. D-gluconate transport via proton symport, reversible, periplasmatic
   D-gluconate [periplasm] + proton [periplasm] <=> D-gluconate [cytosol] + proton [cytosol]

173. D-glucarate(2-) diffusion extracellular to periplasm
   D-glucarate(2-) [extracellular space] <=> D-glucarate(2-) [periplasm]

174. glucarate transport in via proton symport, periplasmatic
   D-glucarate(2-) [periplasm] + proton [periplasm] <=> D-glucarate(2-) [cytosol] + proton [cytosol]

175. D-glucuronate diffusion extracellular to periplasm
   D-glucuronate [extracellular space] <=> D-glucuronate [periplasm]

176. glucuronate transport in via proton symport, periplasmatic
   D-glucuronate [periplasm] + proton [periplasm] <=> D-glucuronate [cytosol] + proton [cytosol]

177. D-glucose diffusion extracellular to periplasm
   D-glucose [extracellular space] <=> D-glucose [periplasm]

178. D-glucose transport via ABC system, periplasmatic, EC 3.6.3.17
   ATP [cytosol] + D-glucose [periplasm] + Water [cytosol] => ADP [cytosol] + D-glucose [cytosol] + proton [cytosol] + hydrogenphosphate [cytosol]

179. D-glucose transport via PEP:Pyr PTS, periplasmatic
   D-glucose [periplasm] + Phosphoenolpyruvate [cytosol] => D-Glucose 6-phosphate [cytosol] + Pyruvate [cytosol]

180. L-glutamine diffusion extracellular to periplasm
   L-glutamine [extracellular space] <=> L-glutamine [periplasm]

181. L-glutamine transport via ABC system, periplasmatic, EC 3.6.3.21
   ATP [cytosol] + L-glutamine [periplasm] + Water [cytosol] => ADP [cytosol] + L-glutamine [cytosol] + proton [cytosol] + hydrogenphosphate [cytosol]

182. L-glutamate diffusion extracellular to periplasm
   L-glutamate [extracellular space] <=> L-glutamate [periplasm]

183. L-glutamate transport via ABC system, periplasmatic, EC 3.6.3.21
   ATP [cytosol] + L-glutamate [periplasm] + Water [cytosol] => ADP [cytosol] + L-glutamate [cytosol] + proton [cytosol] + hydrogenphosphate [cytosol]

184. L-glutamate transport via proton symport, reversible, periplasmatic
   L-glutamate [periplasm] + proton [periplasm] <=> L-glutamate [cytosol] + proton [cytosol]

185. Major Facilitator (Mfs) Tcdb:2.A.18.6.3, periplasmatic
   L-glutamate [periplasm] + Sodium [periplasm] => L-glutamate [cytosol] + Sodium [cytosol]

186. Glycyl-L-asparagine diffusion extracellular to periplasm
   Glycyl-L-asparagine [extracellular space] <=> Glycyl-L-asparagine [periplasm]

187. Glycyl-L-asparagine transport via ABC system, periplasmatic
   ATP [cytosol] + Glycyl-L-asparagine [periplasm] + Water [cytosol] => ADP [cytosol] + Glycyl-L-asparagine [cytosol] + proton [cytosol] + hydrogenphosphate [cytosol]

188. Glycyl-L-aspartate diffusion extracellular to periplasm
   Glycyl-L-aspartate [extracellular space] <=> Glycyl-L-aspartate [periplasm]

189. Glycyl-L-aspartate transport via ABC system, periplasmatic
   ATP [cytosol] + Glycyl-L-aspartate [periplasm] + Water [cytosol] => ADP [cytosol] + Glycyl-L-aspartate [cytosol] + proton [cytosol] + hydrogenphosphate [cytosol]

190. glycine betaine diffusion extracellular to periplasm
   glycine betaine [extracellular space] <=> glycine betaine [periplasm]

191. Glycine betaine transport via ABC system, periplasmatic
   ATP [cytosol] + glycine betaine [periplasm] + Water [cytosol] => ADP [cytosol] + glycine betaine [cytosol] + proton [cytosol] + hydrogenphosphate [cytosol]

192. Glycerol 3-phosphate diffusion extracellular to periplasm
   Glycerol 3-phosphate [extracellular space] <=> Glycerol 3-phosphate [periplasm]

193. sn-Glycerol 3-phosphate transport via ABC system, periplasmatic, EC 3.6.3.20
   ATP [cytosol] + Glycerol 3-phosphate [periplasm] + Water [cytosol] => ADP [cytosol] + Glycerol 3-phosphate [cytosol] + proton [cytosol] + hydrogenphosphate [cytosol]

194. glycerol-3-phosphate transport in via proton symport irreversible, periplasmatic
   Glycerol 3-phosphate [periplasm] + proton [periplasm] => Glycerol 3-phosphate [cytosol] + proton [cytosol]

195. Gly-Cys diffusion extracellular to periplasm
   Gly-Cys [extracellular space] <=> Gly-Cys [periplasm]

196. Gly-Cys ABC transporter, periplasmatic
   ATP [cytosol] + Gly-Cys [periplasm] + Water [cytosol] => ADP [cytosol] + Gly-Cys [cytosol] + proton [cytosol] + hydrogenphosphate [cytosol]

197. Glycerol diffusion extracellular to periplasm
   Glycerol [extracellular space] <=> Glycerol [periplasm]

198. Glycerol Transport via Channel, periplasmatic
   Glycerol [cytosol] <=> Glycerol [periplasm]

199. Glycyl-L-glutamine diffusion extracellular to periplasm
   Glycyl-L-glutamine [extracellular space] <=> Glycyl-L-glutamine [periplasm]

200. Glycyl-L-glutamine transport via ABC system, periplasmatic
   ATP [cytosol] + Glycyl-L-glutamine [periplasm] + Water [cytosol] => ADP [cytosol] + Glycyl-L-glutamine [cytosol] + proton [cytosol] + hydrogenphosphate [cytosol]

Subsystem: Transport, periplasmatic